Monobactam biosynthesis - Actinosynnema mirum
KEGG pathway ami00261
Organism: Actinosynnema mirum (Prokaryotes > Bacteria > Actinomycetota > Actinosynnema)
Derived from the reference map by orthology, which does not show that the pathway is active here.
Class: Metabolism > Biosynthesis of other secondary metabolites

Monobactams are beta-lactam antibiotics containing a monocyclic beta-lactam nucleus, which is structurally different from penicillin and cephalosporin core structures with another fused ring. This diagram shows biosynthesis of nocardicin A, a naturally occurring monobactam, via the pentapeptide formed by condensation of L-4-hydroxyphenylglycine (L-pHPG), L-arginine and L-serine. Other naturally occurring monobactams are also shown but the biosynthetic pathway is not yet fully characterized. Sulfazecin and other 3-aminomonobactamic acid derivatives are derived from serine or threonine, and tabtoxinine-beta-lactam is a phytotoxin. Aztreonam, a synthetic monobactam originally isolated as SQ 26,180 from Chromobacterium violaceum, is the first clinically used monobactam.

[Nocardicin A biosynthesis, L-pHPG + arginine + serine => nocardicin A (module M00736, complete in this genome)]
(1) L-4-Hydroxyphenylglycine + L-Arginine + L-Serine => Nocardicin G. 5 ATP + 3 L-4-Hydroxyphenylglycine + L-Arginine + L-Serine + H2O <=> 5 AMP + 5 Diphosphate + Nocardicin G + L-4-Hydroxyphenylglycyl-L-arginine (R10880). Catalysed by MbtH protein: Amir_3579, Amir_3601, Amir_4502, Amir_4593, Amir_4600, Amir_5063; nocardicin nonribosomal peptide synthetase NocA: Amir_4589; nocardicin nonribosomal peptide synthetase NocB: Amir_4588.
(2) Nocardicin G => Isonocardicin C. S-Adenosyl-L-methionine + Nocardicin G <=> 5'-Methylthioadenosine + Isonocardicin C (R10881, EC 2.5.1.38). Catalysed by isonocardicin synthase: Amir_4587.
(3) Isonocardicin C <=> Nocardicin C (R10883, EC 5.1.1.14). Catalysed by nocardicin-A epimerase: Amir_4594.
(4) Nocardicin C => Nocardicin A. Nocardicin C + 4 Reduced ferredoxin + 4 H+ + 2 Oxygen <=> Nocardicin A + 4 Oxidized ferredoxin + 3 H2O (R10882, EC 1.14.15.43). Catalysed by nocardicin C N-oxygenase: Amir_4596.
(5) From the product of step 1: Nocardicin G => Nocardicin E. Reaction R10903. No gene is listed for this step.
(6) Nocardicin E => Isonocardicin A. S-Adenosyl-L-methionine + Nocardicin E <=> 5'-Methylthioadenosine + Isonocardicin A (R03072, EC 2.5.1.38). Catalysed by isonocardicin synthase: Amir_4587.
(7) Isonocardicin A <=> Nocardicin A (R03073, EC 5.1.1.14). Catalysed by nocardicin-A epimerase: Amir_4594.

[Further reactions]
- L-Aspartate => 4-Phospho-L-aspartate. ATP + L-Aspartate <=> ADP + 4-Phospho-L-aspartate (R00480, EC 2.7.2.4). Catalysed by aspartate kinase: Amir_0217.
- Sulfate => Adenylyl sulfate. ATP + Sulfate <=> Diphosphate + Adenylyl sulfate (R00529, EC 2.7.7.4). Catalysed by sulfate adenylyltransferase subunit 1: Amir_1235; sulfate adenylyltransferase subunit 2: Amir_1236.
- Pyruvate + L-Aspartate 4-semialdehyde => (2S,4S)-4-Hydroxy-2,3,4,5-tetrahydrodipicolinate. L-Aspartate 4-semialdehyde + Pyruvate <=> (2S,4S)-4-Hydroxy-2,3,4,5-tetrahydrodipicolinate + H2O (R10147, EC 4.3.3.7). Catalysed by 4-hydroxy-tetrahydrodipicolinate synthase: Amir_5807.
- (2S,4S)-4-Hydroxy-2,3,4,5-tetrahydrodipicolinate => 2,3,4,5-Tetrahydrodipicolinate. 2,3,4,5-Tetrahydrodipicolinate + NAD+ + H2O <=> (2S,4S)-4-Hydroxy-2,3,4,5-tetrahydrodipicolinate + NADH + H+ (R04198, EC 1.17.1.8). Catalysed by 4-hydroxy-tetrahydrodipicolinate reductase: Amir_5821.
- (2S,4S)-4-Hydroxy-2,3,4,5-tetrahydrodipicolinate => 2,3,4,5-Tetrahydrodipicolinate. 2,3,4,5-Tetrahydrodipicolinate + NADP+ + H2O <=> (2S,4S)-4-Hydroxy-2,3,4,5-tetrahydrodipicolinate + NADPH + H+ (R04199, EC 1.17.1.8). Catalysed by 4-hydroxy-tetrahydrodipicolinate reductase: Amir_5821.
- L-Tyrosine + 4-Hydroxyphenylglyoxylate => L-4-Hydroxyphenylglycine + 3-(4-Hydroxyphenyl)pyruvate. 4-Hydroxyphenylglyoxylate + L-Tyrosine <=> L-4-Hydroxyphenylglycine + 3-(4-Hydroxyphenyl)pyruvate (R06626, EC 2.6.1.103). Catalysed by (S)-3,5-dihydroxyphenylglycine transaminase: Amir_4591.
- 3-(4-Hydroxyphenyl)pyruvate => (S)-4-Hydroxymandelate. 3-(4-Hydroxyphenyl)pyruvate + Oxygen <=> (S)-4-Hydroxymandelate + CO2 (R06632, EC 1.13.11.46). Catalysed by 4-hydroxymandelate synthase: Amir_4590.
- (S)-4-Hydroxymandelate => 4-Hydroxyphenylglyoxylate. (S)-4-Hydroxymandelate + Oxygen <=> 4-Hydroxyphenylglyoxylate + Hydrogen peroxide (R06633, EC 1.1.3.46). Catalysed by 4-hydroxymandelate oxidase: Amir_4034, Amir_4598.

[Other genes on the map]
- Amir_0218: aspartate-semialdehyde dehydrogenase [K00133; EC 1.2.1.11]

[Compounds on the reference map, across all species]
S-Adenosyl-L-methionine; Pyruvate; L-Aspartate; Sulfate; L-Arginine; L-Serine; L-Tyrosine; L-Threonine; Adenylyl sulfate; L-Aspartate 4-semialdehyde; Isonocardicin A; 3-(4-Hydroxyphenyl)pyruvate; Nocardicin E; Nocardicin A; 4-Phospho-L-aspartate; (S)-4-Hydroxymandelate; 4-Hydroxyphenylglyoxylate; 2,3,4,5-Tetrahydrodipicolinate; N-Acetyl-L-2-amino-6-oxopimelate; L-4-Hydroxyphenylglycine; SQ 26180; Nocardicin C; Isonocardicin C; Nocardicin G; (2S,4S)-4-Hydroxy-2,3,4,5-tetrahydrodipicolinate; C20911; C20912; C20913; C20914; C20915; C20916; Tabtoxin; Tabtoxinine-beta-lactam; Isotabtoxin; Tabtoxinine-delta-lactam; N1-Acetyl-tabtoxinine-beta-lactam; Sulfazecin; MM 42842; 3alpha-Hydroxy-3-aminoacylmonobactamic acid

[Modules complete in this genome]
- Nocardicin A biosynthesis, L-pHPG + arginine + serine => nocardicin A (M00736)

[Related pathways]
- Alanine, aspartate and glutamate metabolism; Glycine, serine and threonine metabolism; Lysine biosynthesis; Phenylalanine, tyrosine and tryptophan biosynthesis
